RNA processing > pre-mRNA splicing > spliceosome-associated non-snRNP MOS4-associated complex (MAC) > associated components > component MAC5
Pisum sativum, MapMan bin assignment (PLAZA 5.0)

Identifier: 16.2.5.2.1
Parent bin: RNA processing > pre-mRNA splicing > spliceosome-associated non-snRNP MOS4-associated complex (MAC) > associated components

Genes assigned to this bin (1):
- Psat5g112760
